Siroheme biosynthesis in Acinetobacter piscicola

Class: Porphyrin-containing compound metabolism. Proteins placed by automatic annotation (unreviewed entries).

Sub-pathway: precorrin-2 from uroporphyrinogen III
Step 1 of 1: uroporphyrinogen-III C-methyltransferase (EC 2.1.1.107); precorrin-2 dehydrogenase (EC 1.3.1.76); sirohydrochlorin ferrochelatase (EC 4.99.1.4). Genes: cobA (G0028_05365, A0A7S7AGG9)
  uroporphyrinogen III + 2 S-adenosyl-L-methionine = precorrin-2 + 2 S-adenosyl-L-homocysteine + H(+) [RHEA:32459]
  precorrin-2 + NAD(+) = sirohydrochlorin + NADH + 2 H(+) [RHEA:15613]
  siroheme + 2 H(+) = sirohydrochlorin + Fe(2+) [RHEA:24360]
